Organism: Durio zibethinus
Source: MapMan bin assignment (PLAZA 5.0)

Genes assigned to this bin (2):
- Duzib192G0909
- Duzib235G1168

MapMan bin: Photosynthesis > photorespiration > glycerate kinase
Identifier: 1.3.7
Parent bin: Photosynthesis > photorespiration
